Organism: Lupinus albus
Source: MapMan bin assignment (PLAZA 5.0)

Genes assigned to this bin (12):
Lalb_Chr12g0207221 Lalb_Chr19g0124471 Lalb_Chr17g0346831 Lalb_Chr04g0250521 Lalb_Chr08g0231671 Lalb_Chr12g0207201 Lalb_Chr08g0231491 Lalb_Chr19g0133901 Lalb_Chr17g0346901 Lalb_Chr01g0023141 Lalb_Chr07g0192381 Lalb_Chr03g0043441

MapMan bin: Cell wall organisation > hemicellulose > xylan > modification and degradation > xylan O-acetyltransferase (XOAT)
Identifier: 21.2.2.2.2
Parent bin: Cell wall organisation > hemicellulose > xylan > modification and degradation
